One subsystem of EMBL GEMs Thermoanaerobacterium xylanolyticum LX 11, a genome-scale metabolic model of Thermoanaerobacterium xylanolyticum LX 11: 14 reactions and 12 genes.
The model file names no subsystems; reactions are grouped by the subsystem or pathway that their identifiers have in BiGG, VMH, KEGG or MetaCyc, so a group may be only a fragment of its pathway.

1. Aspartate kinase, EC 2.7.2.4
   L-Aspartate + ATP <=> 4-Phospho-L-aspartate + ADP  (cytosol)
   Genes: WP_013788048.1

2. Aspartate-semialdehyde dehydrogenase, EC 1.2.1.11
   L-Aspartate 4-semialdehyde + NADP+ + Phosphate <=> 4-Phospho-L-aspartate + H+ + NADPH  (cytosol)
   Genes: WP_013788420.1

3. L-allo-threonine dehydrogenase, EC 1.1.1.381
   L-Allo-threonine + NADP+ <=> L-2-Amino-3-oxobutanoate + H+ + NADPH  (cytosol)

4. Homoserine dehydrogenase (NADPH), EC 1.1.1.3
   L-Homoserine + NADP+ <=> L-Aspartate 4-semialdehyde + H+ + NADPH  (cytosol)
   Genes: WP_013788991.1

5. Dihydrodipicolinate synthase
   L-Aspartate 4-semialdehyde + Pyruvate => 2,3-Dihydrodipicolinate + H+ + 2 H2O  (cytosol)
   Genes: WP_013788421.1

6. Dihydrodipicolinate reductase (NADPH), EC 1.3.1.26
   2,3-Dihydrodipicolinate + H+ + NADPH => NADP+ + 2,3,4,5-Tetrahydrodipicolinate  (cytosol)
   Genes: WP_013788422.1

7. Tetrahydrodipicolinate succinylase, EC 2.3.1.117
   H2O + Succinyl-CoA + 2,3,4,5-Tetrahydrodipicolinate => CoA + N-Succinyl-2-L-amino-6-oxoheptanedioate  (cytosol)
   Genes: WP_013788423.1

8. Succinyldiaminopimelate transaminase, EC 2.6.1.17
   2-Oxoglutarate + N-Succinyl-LL-2,6-diaminoheptanedioate <=> L-Glutamate + N-Succinyl-2-L-amino-6-oxoheptanedioate  (cytosol)

9. Homoserine kinase, EC 2.7.1.39
   ATP + L-Homoserine => ADP + H+ + O-Phospho-L-homoserine  (cytosol)
   Genes: WP_013788989.1

10. Threonine synthase, EC 4.2.3.1
   H2O + O-Phospho-L-homoserine => Phosphate + L-Threonine  (cytosol)
   Genes: WP_041592145.1

11. Succinyl-diaminopimelate desuccinylase, EC 3.5.1.18
   H2O + N-Succinyl-LL-2,6-diaminoheptanedioate => LL-2,6-Diaminoheptanedioate + Succinate  (cytosol)
   Genes: WP_013788918.1

12. Diaminopimelate epimerase, EC 5.1.1.7
   LL-2,6-Diaminoheptanedioate <=> Meso-2,6-Diaminoheptanedioate  (cytosol)
   Genes: WP_013788173.1

13. Diaminopimelate decarboxylase, EC 4.1.1.20
   Meso-2,6-Diaminoheptanedioate + H+ => CO2 + L-Lysine  (cytosol)
   Genes: WP_013787309.1

14. Lysine decarboxylase, EC 4.1.1.18
   H+ + L-Lysine => 1,5-Diaminopentane + CO2  (cytosol)
   Genes: WP_013787906.1

Subsystem: Threonine and Lysine Metabolism